Organism: Furculomyces boomerangus. Proteins placed by automatic annotation (unreviewed entries).

Other members. Genes: BB559_003422 (A0A2T9YLE3)

Pathway: oxidative phosphorylation (energy metabolism) in Furculomyces boomerangus.
